4-amino-4-deoxy-beta-L-arabinose-lipid A biosynthesis in Pantoea wallisii

Class: Lipopolysaccharide metabolism. Proteins placed by automatic annotation (unreviewed entries).

Other members. Genes: arnT (HA48_06095, A0A1X1DBZ5)
